MapMan bin: Protein homeostasis > ubiquitin-proteasome system > 26S proteasome > 20S core particle > alpha-type components
Species: Citrus clementina
Database: MapMan bin assignment (PLAZA 5.0)
Identifier: 19.2.5.1.1
Parent bin: Protein homeostasis > ubiquitin-proteasome system > 26S proteasome > 20S core particle
Child terms with annotated genes: Protein homeostasis > ubiquitin-proteasome system > 26S proteasome > 20S core particle > alpha-type components > component alpha type-1 (2); Protein homeostasis > ubiquitin-proteasome system > 26S proteasome > 20S core particle > alpha-type components > component alpha type-2 (1); Protein homeostasis > ubiquitin-proteasome system > 26S proteasome > 20S core particle > alpha-type components > component alpha type-3 (1); Protein homeostasis > ubiquitin-proteasome system > 26S proteasome > 20S core particle > alpha-type components > component alpha type-4 (2); Protein homeostasis > ubiquitin-proteasome system > 26S proteasome > 20S core particle > alpha-type components > component alpha type-5 (2); Protein homeostasis > ubiquitin-proteasome system > 26S proteasome > 20S core particle > alpha-type components > component alpha type-6 (1); Protein homeostasis > ubiquitin-proteasome system > 26S proteasome > 20S core particle > alpha-type components > component alpha type-7 (1)

Protein homeostasis > ubiquitin-proteasome system > 26S proteasome > 20S core particle > alpha-type components > component alpha type-1 (2):
LOC18036461, LOC18055559

Protein homeostasis > ubiquitin-proteasome system > 26S proteasome > 20S core particle > alpha-type components > component alpha type-2 (1):
LOC18033117

Protein homeostasis > ubiquitin-proteasome system > 26S proteasome > 20S core particle > alpha-type components > component alpha type-3 (1):
LOC18039000

Protein homeostasis > ubiquitin-proteasome system > 26S proteasome > 20S core particle > alpha-type components > component alpha type-4 (2):
LOC18035042, LOC18037682

Protein homeostasis > ubiquitin-proteasome system > 26S proteasome > 20S core particle > alpha-type components > component alpha type-5 (2):
Ciclev10009299m.g, LOC18036179

Protein homeostasis > ubiquitin-proteasome system > 26S proteasome > 20S core particle > alpha-type components > component alpha type-6 (1):
LOC18040652

Protein homeostasis > ubiquitin-proteasome system > 26S proteasome > 20S core particle > alpha-type components > component alpha type-7 (1):
LOC18039375
